A KEGG organism pathway
Organism: Cellulomonas fimi (Prokaryotes > Bacteria > Actinomycetota > Cellulomonas)
Projected from a reference pathway through KEGG orthologs, so not all of it need apply to this organism.

Reactions:
  1,2-Dichloroethane => 2-Chloroethanol. 1,2-Dichloroethane + H2O <=> 2-Chloroethanol + Hydrochloric acid (R05284, EC 3.8.1.5). Catalysed by haloalkane dehalogenase: Celf_3754.
  trans-1,3-Dichloropropene => trans-3-Chloro-2-propene-1-ol. trans-1,3-Dichloropropene + H2O <=> trans-3-Chloro-2-propene-1-ol + Hydrochloric acid (R05367, EC 3.8.1.5). Catalysed by haloalkane dehalogenase: Celf_3754.
  trans-3-Chloro-2-propene-1-ol => trans-3-Chloroallyl aldehyde. trans-3-Chloro-2-propene-1-ol + NAD+ <=> trans-3-Chloroallyl aldehyde + NADH + H+ (R05233, EC 1.1.1.1). Catalysed by acetaldehyde dehydrogenase / alcohol dehydrogenase: Celf_2832.
  cis-1,3-Dichloropropene => cis-3-Chloro-2-propene-1-ol. cis-1,3-Dichloropropene + H2O <=> cis-3-Chloro-2-propene-1-ol + Hydrochloric acid (R05368, EC 3.8.1.5). Catalysed by haloalkane dehalogenase: Celf_3754.
  cis-3-Chloro-2-propene-1-ol => cis-3-Chloroallyl aldehyde. cis-3-Chloro-2-propene-1-ol + NAD+ <=> cis-3-Chloroallyl aldehyde + NADH + H+ (R05234, EC 1.1.1.1). Catalysed by acetaldehyde dehydrogenase / alcohol dehydrogenase: Celf_2832.

This pathway is Chloroalkane and chloroalkene degradation - Cellulomonas fimi.
KEGG pathway cfi00625
Class: Metabolism > Xenobiotics biodegradation and metabolism
